Organism: Petunia axillaris
Source: MapMan bin assignment (PLAZA 5.0)

Genes assigned to this bin (1):
- Peaxi162Scf00588g01013

MapMan bin: Cell cycle organisation > mitosis and meiosis > metaphase to anaphase transition > Anaphase-Promoting Complex/Cyclosome (APC/C)-dependent ubiquitination > APC/C E3 ubiquitin protein ligase complex > platform subcomplex > component APC4
Identifier: 13.3.3.1.1.1.2
Parent bin: Cell cycle organisation > mitosis and meiosis > metaphase to anaphase transition > Anaphase-Promoting Complex/Cyclosome (APC/C)-dependent ubiquitination > APC/C E3 ubiquitin protein ligase complex > platform subcomplex
